RNA processing > organelle machinery > RNA modification > C-to-U RNA editing > PPR-type RNA editing factor activities > RNA editing factor (MEF29)
Secale cereale, MapMan bin assignment (PLAZA 5.0)

Identifier: 16.11.3.3.4.22
Parent bin: RNA processing > organelle machinery > RNA modification > C-to-U RNA editing > PPR-type RNA editing factor activities

Genes assigned to this bin (1):
- GWHGASIY021355
